Pyruvate metabolism in unclassified Butyricimonas (metagenomic species pangenome msp_0191)
Subsystem of Gut microbiome atlas model msp_0191, a genome-scale metabolic model of unclassified Butyricimonas (metagenomic species pangenome msp_0191). It holds 10 reactions.
The model file names no subsystems; reactions are grouped by the subsystem or pathway that their identifiers have in BiGG, VMH, KEGG or MetaCyc, so a group may be only a fragment of its pathway.

reaction | equation | compartment | EC | gene rule | PMID
rxn00159: (S)-Malate:NADP+ oxidoreductase(oxaloacetate-decarboxylating) | NAD + L-Malate ⇌ NADH + CO2 + Pyruvate | cytosol | 1.1.1.38, 1.1.1.39, 1.1.1.40, 4.1.1.3 | - | -
rxn00147: ATP:pyruvate,water phosphotransferase | H2O + ATP + Pyruvate → Phosphate + AMP + Phosphoenolpyruvate + H+ | cytosol | 2.7.9.2 | - | -
rxn00151: ATP:pyruvate,orthophosphate phosphotransferase | PPi + AMP + Phosphoenolpyruvate → ATP + Phosphate + Pyruvate + H+ | cytosol | 2.7.9.1 | - | -
rxn00161: (S)-Malate:NADP+ oxidoreductase(oxaloacetate-decarboxylating) | NADP + L-Malate ⇌ NADPH + CO2 + Pyruvate | cytosol | 1.1.1.38, 1.1.1.39, 1.1.1.40, 4.1.1.3 | - | -
rxn01667: NTP:pyruvate O2-phosphotransferase | Phosphoenolpyruvate + NDP → Pyruvate + NTP | cytosol | 2.7.1.40 | - | -
rxn00162: Oxaloacetate carboxy-lyase | Oxaloacetate + H+ → CO2 + Pyruvate | cytosol | 4.1.1.3 | - | -
rxn00170: Acetyl-CoA hydrolase | H2O + Acetyl-CoA → CoA + Acetate + H+ | cytosol | 3.1.2.1 | - | -
rxn02253: Pyruvate:ferricytochrome-b1 oxidoreductase | CO2 + Acetate + 2 H+ + Ferrocytochrome b1 → H2O + Pyruvate + Ferricytochrome b1 | cytosol | 1.2.2.2 | - | -
rxn01274: S-(2-Hydroxyacyl)glutathione hydrolase | H2O + (R)-S-Lactoylglutathione → GSH + H+ + D-Lactate | cytosol | 3.1.2.6 | - | -
rxn01834: (R)-S-Lactoylglutathione methylglyoxal-lyase (isomerizing) | (R)-S-Lactoylglutathione → GSH + 2-Oxopropanal | cytosol | 4.4.1.5 | - | -